Organism: Trema orientale. Proteins placed by automatic annotation (unreviewed entries).

Member: chlorophyllase (EC 3.1.1.14). Genes: TorRG33x02_203270 (A0A2P5EEB3), TorRG33x02_018790 (A0A2P5FWE4)
  a chlorophyll + H2O = a chlorophyllide + phytol + H(+) [RHEA:19605]

Pathway: chlorophyll degradation (porphyrin-containing compound metabolism) in Trema orientale.
